D-ribose degradation in Devosia elaeis

Class: Carbohydrate metabolism. Proteins placed by automatic annotation (unreviewed entries).

Sub-pathway: D-ribose 5-phosphate from beta-D-ribopyranose
Step 2 of 2: ribokinase (EC 2.7.1.15). Genes: rbsK (A3840_06590, A0A178I2F5)
  D-ribose + ATP = D-ribose 5-phosphate + ADP + H(+) [RHEA:13697]
